# Protein biosynthesis > ribosome biogenesis > large ribosomal subunit (LSU) > LSU proteome > component RPP3

Organism: Saccharum spontaneum
Source: MapMan bin assignment (PLAZA 5.0)

Genes assigned to this bin (3):
- Sspon.08G0002100-3D
- Sspon.08G0002100-2B
- Sspon.08G0002100-1A

Identifier: 17.1.2.1.48
Parent bin: Protein biosynthesis > ribosome biogenesis > large ribosomal subunit (LSU) > LSU proteome
